Pathway: Homologous recombination - Pezoporus occidentalis (night parrot)
KEGG pathway pocc03440
Organism: Pezoporus occidentalis (night parrot) (Eukaryotes > Animals > Birds > Psittaciformes)
Derived from the reference map by orthology, which does not show that the pathway is active here.
Only part of this genome's gene assignments is listed here.
Class: Genetic Information Processing > Replication and repair

## Genes
  PNPT1 (134158905): polyribonucleotide nucleotidyltransferase [K00962; EC 2.7.7.8]
  CDK1 (134171617): cyclin-dependent kinase 1 [K02087; EC 2.7.11.22, 2.7.11.23]
  CDK2 (134169795): cyclin-dependent kinase 2 [K02206; EC 2.7.11.22]
  MCM5 (134155442): DNA replication licensing factor MCM5 [K02209; EC 5.6.2.3]
  MCM4 (134171324): DNA replication licensing factor MCM4 [K02212; EC 5.6.2.3]
  CHEK1 (134157959): serine/threonine-protein kinase CHEK1 [K02216; EC 2.7.11.1]
  MCM2 (134173040): DNA replication licensing factor MCM2 [K02540; EC 5.6.2.3]
  MCM3 (134173973): DNA replication licensing factor MCM3 [K02541; EC 5.6.2.3]
  MCM6 (134157232): DNA replication licensing factor MCM6 [K02542; EC 5.6.2.3]
  RAD1 (134160678): cell cycle checkpoint protein [K02830; EC 3.1.11.2]
  TOP3A (134163817): DNA topoisomerase III [K03165; EC 5.6.2.1]
  TOP3B (134170226): DNA topoisomerase III [K03165; EC 5.6.2.1]
  POLD3 (134169678): DNA polymerase delta subunit 3 [K03504]
  RAD51 (134166022): DNA repair protein RAD51 [K04482]
  ATR (134174231): serine/threonine-protein kinase ATR [K06640; EC 2.7.11.1]
  RAD17 (134161222): cell cycle checkpoint protein [K06662]
  RPA1 (134169420): replication factor A1 [K07466]
  MLH1 (134165416): DNA mismatch repair protein MLH1 [K08734]
  MSH6 (134157179): DNA mismatch repair protein MSH6 [K08737]
  BRCA2 (134161844): breast cancer 2 susceptibility protein [K08775]
  UBE2N (134171370): ubiquitin-conjugating enzyme E2 N [K10580; EC 2.3.2.23]
  HERC2 (134168660): E3 ubiquitin-protein ligase HERC2 [K10595; EC 2.3.2.26]
  UBE2V1 (134161249): ubiquitin-conjugating enzyme E2 variant [K10704]
  RPA3 (134156733): replication factor A3 [K10740]
  DNA2 (134169699): DNA replication ATP-dependent helicase/nuclease Dna2 [K10742; EC 5.6.2.3, 3.1.-.-]
  RAD51B (134163948): RAD51-like protein 1 [K10869]
  RAD51D (134161735): RAD51-like protein 3 [K10871]
  HUS1 (134167080): HUS1 checkpoint protein [K10903]
  RMI1 (134175074): RecQ-mediated genome instability protein 1 [K10990]
  PDS5B (134161840): sister chromatid cohesion protein PDS5 [K11267]
  PDS5A (134175961): sister chromatid cohesion protein PDS5 [K11267]
  BRCC3 (134175059): BRCA1/BRCA2-containing complex subunit 3 [K11864; EC 3.4.19.-]
  PIF1 (134162918): ATP-dependent DNA helicase PIF1 [K15255; EC 5.6.2.3]
  RMI2 (134160152): RecQ-mediated genome instability protein 2 [K15365]
  PIAS4 (134173816): E3 SUMO-protein ligase PIAS4 [K16065; EC 2.3.2.27]
  ABRAXAS1 (134155506): BRCA1-A complex subunit Abraxas [K20774]
  SMC5 (134175402): structural maintenance of chromosomes protein 5 [K22803]
